Cellular respiration > oxidative phosphorylation > NADH dehydrogenase complex
Cyanidioschyzon merolae, MapMan bin assignment (Mercator4 X4, Ensembl Plants 39)

Identifier: 2.4.1
Parent bin: Cellular respiration > oxidative phosphorylation
Child terms with annotated genes: Cellular respiration > oxidative phosphorylation > NADH dehydrogenase complex > electron input (module N) (4); Cellular respiration > oxidative phosphorylation > NADH dehydrogenase complex > electron output (module Q) (4); Cellular respiration > oxidative phosphorylation > NADH dehydrogenase complex > proton translocation (module P) (7); Cellular respiration > oxidative phosphorylation > NADH dehydrogenase complex > non-core components (14)

Cellular respiration > oxidative phosphorylation > NADH dehydrogenase complex > electron input (module N) (4):
- CMR289C
- CYME_CMJ185C (NADH dehydrogenase I flavoprotein 51kDa subunit)
- CYME_CMM034C (NADH dehydrogenase I iron-sulfur protein 75kDa subunit)
- CYME_CMR188C (NADH dehydrogenase I flavoprotein 24kDa subunit)

Cellular respiration > oxidative phosphorylation > NADH dehydrogenase complex > electron output (module Q) (4):
CYME_CMI095C, CYME_CMJ211C, CYME_CMQ200C, CYME_CMS223C

Cellular respiration > oxidative phosphorylation > NADH dehydrogenase complex > proton translocation (module P) (7):
nad1, nad2, nad3, nad4, nad4L, nad5, nad6

Cellular respiration > oxidative phosphorylation > NADH dehydrogenase complex > non-core components (14):
CMC091C, CMM052C, CMT198C, CYME_CMA090C, CYME_CMC099C, CYME_CMI118C, CYME_CMI200C, CYME_CMI262C, CYME_CMJ245C, CYME_CMM030C, CYME_CMM267C, CYME_CMN320C, CYME_CMO080C, CYME_CMR083C
